Chorismate biosynthesis in Beijerinckia indica subsp. indica ATCC 9039

Class: Metabolic intermediate biosynthesis. Proteins placed by automatic annotation (unreviewed entries).

Sub-pathway: chorismate from D-erythrose 4-phosphate and phosphoenolpyruvate
Step 2 of 7: 3-dehydroquinate synthase (EC 4.2.3.4); shikimate kinase (EC 2.7.1.71). Genes: aroB (Bind_0354, B2IDF6)
  7-phospho-2-dehydro-3-deoxy-D-arabino-heptonate = 3-dehydroquinate + phosphate [RHEA:21968]
  shikimate + ATP = 3-phosphoshikimate + ADP + H(+) [RHEA:13121]
Step 3 of 7: 3-dehydroquinate dehydratase (EC 4.2.1.10). Genes: aroD (Bind_2125, B2IG06)
  3-dehydroquinate = 3-dehydroshikimate + H2O [RHEA:21096]
Step 4 of 7: shikimate dehydrogenase (NADP(+)) (EC 1.1.1.25). Genes: aroE (Bind_0104, B2IBP1), aroE (Bind_3572, B2IG55)
  shikimate + NADP(+) = 3-dehydroshikimate + NADPH + H(+) [RHEA:17737]
Step 6 of 7: 3-phosphoshikimate 1-carboxyvinyltransferase (EC 2.5.1.19). Genes: aroA (Bind_1630, B2IC06)
  3-phosphoshikimate + phosphoenolpyruvate = 5-O-(1-carboxyvinyl)-3-phosphoshikimate + phosphate [RHEA:21256]
